RNA biosynthesis > RNA polymerase II-dependent transcription > transcription co-activation > SAGA complex > HAT histone acetyltransferase module > component ADA2
Oryza sativa Kitaake, MapMan bin assignment (PLAZA 5.0)

Identifier: 15.3.4.3.1.2
Parent bin: RNA biosynthesis > RNA polymerase II-dependent transcription > transcription co-activation > SAGA complex > HAT histone acetyltransferase module

Genes assigned to this bin (1):
- OsKitaake03g340100
